AMP biosynthesis via de novo pathway in Enterococcus quebecensis

Class: Purine metabolism. Proteins placed by automatic annotation (unreviewed entries).

Sub-pathway: AMP from IMP
Step 1 of 2: adenylosuccinate synthase (EC 6.3.4.4). Genes: purA (BCR23_07575, A0A1E5GTJ4)
  IMP + L-aspartate + GTP = N(6)-(1,2-dicarboxyethyl)-AMP + GDP + phosphate + 2 H(+) [RHEA:15753]
Step 2 of 2: adenylosuccinate lyase (EC 4.3.2.2). Genes: BCR23_00545 (A0A1E5H326)
  (2S)-2-[5-amino-1-(5-phospho-beta-D-ribosyl)imidazole-4-carboxamido]succinate = 5-amino-1-(5-phospho-beta-D-ribosyl)imidazole-4-carboxamide + fumarate [RHEA:23920]
  N(6)-(1,2-dicarboxyethyl)-AMP = fumarate + AMP [RHEA:16853]
